Riboflavin/FAD biosynthesis in Candidatus Nasuia deltocephalinicola PUNC

Genome GCA_001447885.1 (Betaproteobacteria); 1 of 12 orthologous groups present.

- RibC, Riboflavin synthase (COG0307; EC 2.5.1.9): ASU29_004 (ALP69943.1, 199 aa)
  2 6,7-dimethyl-8-(1-D-ribityl)lumazine + H(+) = 5-amino-6-(D-ribitylamino)uracil + riboflavin
Not found in this genome: ribA (COG0807), gch3 (COG2429), ArfB (COG1402), RibD1 (COG0117), RibD2 (COG1985), RibB (COG0108), RibE (COG0054), RibCA (COG1731), RifK (COG1339), RibF1 (COG0196), RibL (COG0615)
